Glycerophospholipid metabolism in Erysipelothrix larvae

Class: Membrane lipid metabolism. Proteins placed by automatic annotation (unreviewed entries).

Member: glycerol-3-phosphate dehydrogenase [NAD(P)(+)] (EC 1.1.1.94); glycerol-3-phosphate dehydrogenase (NAD(+)) (EC 1.1.1.8). Genes: gpsA (AOC36_04950, A0A109UGZ1)
  sn-glycerol 3-phosphate + NAD(+) = dihydroxyacetone phosphate + NADH + H(+) [RHEA:11092]
  sn-glycerol 3-phosphate + NADP(+) = dihydroxyacetone phosphate + NADPH + H(+) [RHEA:11096]
